Pathway: Styrene degradation - Plantactinospora sp. BB1
KEGG pathway plat00643
Organism: Plantactinospora sp. BB1 (Prokaryotes > Bacteria > Actinomycetota > Plantactinospora)
Genes are placed on KEGG's reference pathway by orthology. The organism may not use every step.
Class: Metabolism > Xenobiotics biodegradation and metabolism

## Reactions
Homogentisate => 4-Maleylacetoacetate. Homogentisate + Oxygen <=> 4-Maleylacetoacetate (R02519, EC 1.13.11.5). Catalysed by homogentisate 1,2-dioxygenase: C6W10_07505.
4-Fumarylacetoacetate => Fumarate + Acetoacetate. Acetoacetate + Fumarate <=> 4-Fumarylacetoacetate + H2O (R01364, EC 3.7.1.2). Catalysed by fumarylacetoacetase: fahA (C6W10_07515).
Acrylic acid => Propenoyl-CoA. Acetyl-CoA + Acrylic acid <=> Acetate + Propenoyl-CoA (R05509, EC 2.8.3.12). Catalysed by glutaconate CoA-transferase, subunit A: C6W10_17650; glutaconate CoA-transferase, subunit B: C6W10_17645.
Acrylamide => Acrylic acid. Acrylic acid + Ammonia <=> Acrylamide + H2O (R05551, EC 3.5.1.4). Catalysed by amidase: C6W10_16285, C6W10_22560, C6W10_23515.
2-Phenylacetamide => Phenylacetic acid. 2-Phenylacetamide + H2O <=> Phenylacetic acid + Ammonia (R02540, EC 3.5.1.4). Catalysed by amidase: C6W10_16285, C6W10_22560, C6W10_23515.
